Organism: Zea mays CML103
Source: MaizeGDB_E2P2_CML103 E2P2 pathway table (computationally predicted pathway/genome database)

Steps:
1. Cd2+ [in] + ATP [in] + H2O [in] => Cd2+ [out] + ADP [in] + phosphate [in] + H+ [in] (EC 7.2.2.21)
   enzyme: Cd(2+)-exporting ATPase, encoded by Zm00021ab095350, Zm00021ab095370, Zm00021ab229680, Zm00021ab308160

Genes (4): Zm00021ab095350, Zm00021ab095370, Zm00021ab229680, Zm00021ab308160

The pathway described above is: cadmium transport I

Identifier: PWY-6213
Pathway class: Transport
Evidence in the reference record: experimental
References: PMID 15013746

Summary (from the reference record of this pathway):
Note: The existence of this pathway has been computationally predicted in more than one plant species. The set of predicted target species can be identified by clicking on the computer icon in the upper right corner of the pathway page and reading the CURATOR11 references. Preliminary reviews by PMN curators, based on various criteria, indicate that the pathway might be relevant in the predicted target species. Nevertheless, experimental evidence to support the existence of this pathway in these species was not found through a literature scan. Summary from MetaCyc: Heavy metal transporters are involved acquisition and compartmentation, metal absorption and detoxication. In food crops and economically important plants the excess accumulation of heavy metals is a severe problem and affects yields. On the other hand plants are used to remove excess metal contamination from soils in a process called bioremediation [PMID 15013746]. This pathway describes the transporter involved in the transport of Cd2+.
